Organism: Brachypodium distachyon

Inferred computationally, by protein orthology, from the curated rice pathway; names of forms and residue numbers follow that pathway's proteins.

Steps (the source gives no order; links and order are inferred where one step's product is used by another):

Step 1: aspartate kinase plastidic
L-Asp + ATP -> 4-Phospho-L-aspartate + ADP
Compartment: plastid stroma
Enzyme or catalyst: aspartate kinase, aspartate kinase activity (EC 2.7.2.4)
Where:
  L-Asp = L-aspartate(1-)
  4-Phospho-L-aspartate = 4-phospho-L-aspartic acid
  aspartate kinase = any of LOC100843234, LOC100834482, LOC100835243, LOC100835465
Leads to: step 2

Step 2: aspartate-semialdehyde dehydrogenase plastidic
4-Phospho-L-aspartate + NADPH + H+ -> L-Aspartate 4-semialdehyde + NADP+ + Pi
Compartment: plastid stroma
Enzyme or catalyst: LOC100826805, aspartate-semialdehyde dehydrogenase (NADP+) activity (EC 1.2.1.11)
Where:
  L-Aspartate 4-semialdehyde = L-aspartic 4-semialdehyde
Follows, from another pathway: aspartate kinase
Leads to: step 3

Step 3: dihydrodipicolinate synthase plastidic
L-Aspartate 4-semialdehyde + PYR -> 2,3-Dihydrodipicolinate + 2 H2O
Compartment: plastid stroma
Enzyme or catalyst: Homologues of dihydrodipicolinate synthase (LOC_OS04G18200.1), amine-lyase activity (EC 4.3.3)
Where:
  PYR = pyruvate
  2,3-Dihydrodipicolinate = (S)-2,3-dihydrodipicolinic acid
  Homologues of dihydrodipicolinate synthase (LOC_OS04G18200.1) = any of LOC100827466, LOC100834273
Leads to: step 4

Step 4: dihydrodipicolinate reductase plastidic
2,3-Dihydrodipicolinate + H+ + NAD(P)H -> L-2,3,4,5-Tetrahydrodipicolinate + NAD(P)+
Compartment: plastid stroma
Enzyme or catalyst: dihydrodipicolinate reductase, 4-hydroxy-tetrahydrodipicolinate reductase activity (EC 1.17.1.8)
Where:
  NAD(P)H = any of NADH, NADPH
  L-2,3,4,5-Tetrahydrodipicolinate = (S)-2,3,4,5-tetrahydrodipicolinate(2-)
  NAD(P)+ = any of NAD+, NADP+
  dihydrodipicolinate reductase = any of LOC100834116, LOC100820874, LOC100821746
Follows, from another pathway: dihydrodipicolinate synthase
Leads to: step 5

Step 5: diaminopimelate aminotransferase plastidic
L-2,3,4,5-Tetrahydrodipicolinate + L-Glu + H2O -> LL-2,6-Diaminopimelate + 2OG
Compartment: plastid stroma
Enzyme or catalyst: diaminopimelate aminotransferase, transaminase activity (EC 2.6.1)
Where:
  L-Glu = L-glutamate(1-)
  LL-2,6-Diaminopimelate = LL-2,6-diaminopimelic acid
  2OG = 2-oxoglutarate(2-)
  diaminopimelate aminotransferase = any of LOC100839748, Homologues of diaminopimelate aminotransferase (LOC_Os03g18810)
  Homologues of diaminopimelate aminotransferase (LOC_Os03g18810) = any of LOC100831819, LOC100827448
Follows, from another pathway: dihydrodipicolinate reductase

Step 6: diaminopimelate decarboxylase plastidic
H+ + meso-diaminopimelate -> CO2 + L-Lys
Compartment: plastid stroma
Enzyme or catalyst: LOC100834023, diaminopimelate decarboxylase activity (EC 4.1.1.20)
Where:
  meso-diaminopimelate = meso-2,6-diaminopimelic acid
  L-Lys = L-lysinium(1+)

Genes (14): LOC100820874, LOC100821746, LOC100826805, LOC100827448, LOC100827466, LOC100831819, LOC100834023, LOC100834116, LOC100834273, LOC100834482, LOC100835243, LOC100835465, LOC100839748, LOC100843234

Pathway: Lysine biosynthesis VI
Plant Reactome R-BDI-1119419; GO: obsolete L-lysine biosynthetic process via diaminopimelate (GO:0009089)

Parent pathway: Amino acid biosynthesis